A KEGG organism pathway
Organism: Streptomyces violaceus (Prokaryotes > Bacteria > Actinomycetota > Streptomyces)
Derived from the reference map by orthology, which does not show that the pathway is active here.

## Reaction sequence 1
1. UDP => dUDP. dUDP + Thioredoxin disulfide + H2O <=> Thioredoxin + UDP (R02018, EC 1.17.4.1). Catalysed by ribonucleoside-diphosphate reductase alpha chain: RI060_13580, RI060_10580; ribonucleoside-diphosphate reductase beta chain: RI060_13585.
2. dUDP <=> dUTP. ATP + dUDP <=> ADP + dUTP (R02331, EC 2.7.4.6). Catalysed by nucleoside-diphosphate kinase: ndk (RI060_27985).
3. dUTP => dUMP. dUTP + H2O <=> dUMP + Diphosphate (R02100, EC 3.6.1.23). Catalysed by dUTP diphosphatase: dut (RI060_10295).
4. dUMP => dTMP. 5,10-Methylenetetrahydrofolate + dUMP + NADPH + H+ <=> Tetrahydrofolate + dTMP + NADP+ (R06613, EC 2.1.1.148). Catalysed by thymidylate synthase (FAD): thyX (RI060_10920).
5. dTMP => dTDP. ATP + dTMP <=> ADP + dTDP (R02094, EC 2.7.4.9). Catalysed by dTMP kinase: tmk (RI060_18675).
6. dTDP <=> dTTP. ATP + dTDP <=> ADP + dTTP (R02093, EC 2.7.4.6). Catalysed by nucleoside-diphosphate kinase: ndk.

## Reaction sequence 2
1. UMP <=> UDP. ATP + UMP <=> ADP + UDP (R00158, EC 2.7.4.22). Catalysed by uridylate kinase: pyrH (RI060_11425).
2. UDP <=> UTP. ATP + UDP <=> ADP + UTP (R00156, EC 2.7.4.6). Catalysed by nucleoside-diphosphate kinase: ndk.
3. UTP => CTP. ATP + UTP + Ammonia <=> ADP + Orthophosphate + CTP (R00571, EC 6.3.4.2). Catalysed by CTP synthase: RI060_33485. Alternatively: ATP + UTP + L-Glutamine + H2O <=> ADP + Orthophosphate + CTP + L-Glutamate (R00573, EC 6.3.4.2). Catalysed by CTP synthase: RI060_33485.
4. CTP <=> CDP. ATP + CDP <=> ADP + CTP (R00570, EC 2.7.4.6). Catalysed by nucleoside-diphosphate kinase: ndk.

## Reaction sequence 3
1. ADP => dADP. dADP + Thioredoxin disulfide + H2O <=> Thioredoxin + ADP (R02017, EC 1.17.4.1). Catalysed by ribonucleoside-diphosphate reductase alpha chain: RI060_13580, RI060_10580; ribonucleoside-diphosphate reductase beta chain: RI060_13585.
2. dADP => dATP. ATP + dADP <=> ADP + dATP (R01137, EC 2.7.4.6). Catalysed by nucleoside-diphosphate kinase: ndk.
3. New starting compound: GDP => dGDP. dGDP + Thioredoxin disulfide + H2O <=> GDP + Thioredoxin (R02019, EC 1.17.4.1). Catalysed by ribonucleoside-diphosphate reductase alpha chain: RI060_13580, RI060_10580; ribonucleoside-diphosphate reductase beta chain: RI060_13585.
4. dGDP => dGTP. ATP + dGDP <=> ADP + dGTP (R01857, EC 2.7.4.6). Catalysed by nucleoside-diphosphate kinase: ndk.
5. New starting compound: CDP => dCDP. dCDP + Thioredoxin disulfide + H2O <=> Thioredoxin + CDP (R02024, EC 1.17.4.1). Catalysed by ribonucleoside-diphosphate reductase alpha chain: RI060_13580, RI060_10580; ribonucleoside-diphosphate reductase beta chain: RI060_13585.
6. dCDP <=> dCTP. ATP + dCDP <=> ADP + dCTP (R02326, EC 2.7.4.6). Catalysed by nucleoside-diphosphate kinase: ndk.
7. New starting compound: UDP => dUDP. Reaction R02018 (RI060_13580, RI060_10580, RI060_13585), as in step 1 of reaction sequence 1.
8. dUDP <=> dUTP. Reaction R02331 (ndk), as in step 2 of reaction sequence 1.

## Reaction sequence 4
1. L-Glutamine => Carbamoyl phosphate. 2 ATP + L-Glutamine + HCO3- + H2O <=> 2 ADP + Orthophosphate + L-Glutamate + Carbamoyl phosphate (R00575, EC 6.3.5.5). Catalysed by carbamoyl-phosphate synthase large subunit: carB (RI060_35125); carbamoyl-phosphate synthase small subunit: carA (RI060_35120).
2. Carbamoyl phosphate => N-Carbamoyl-L-aspartate. Carbamoyl phosphate + L-Aspartate <=> Orthophosphate + N-Carbamoyl-L-aspartate (R01397, EC 2.1.3.2). Catalysed by aspartate carbamoyltransferase catalytic subunit: RI060_35105.
3. N-Carbamoyl-L-aspartate <=> (S)-Dihydroorotate. (S)-Dihydroorotate + H2O <=> N-Carbamoyl-L-aspartate (R01993, EC 3.5.2.3). Catalysed by dihydroorotase: RI060_35110.
4. (S)-Dihydroorotate <=> Orotate. (S)-Dihydroorotate + Quinone <=> Orotate + Hydroquinone (R01868, EC 1.3.5.2). Catalysed by dihydroorotate dehydrogenase: RI060_35130.
5. Orotate + 5-Phospho-alpha-D-ribose 1-diphosphate <=> Orotidine 5'-phosphate. Orotidine 5'-phosphate + Diphosphate <=> Orotate + 5-Phospho-alpha-D-ribose 1-diphosphate (R01870, EC 2.4.2.10). Catalysed by orotate phosphoribosyltransferase: pyrE (RI060_19160).
6. Orotidine 5'-phosphate => UMP. Orotidine 5'-phosphate <=> UMP + CO2 (R00965, EC 4.1.1.23). Catalysed by orotidine-5'-phosphate decarboxylase: pyrF (RI060_35135).

## Reaction sequence 5 (genes listed for only part of it)
1. Uracil <=> 5,6-Dihydrouracil. Reaction R00978 or R00977. No gene is listed for this step.
2. 5,6-Dihydrouracil <=> 3-Ureidopropionate. 5,6-Dihydrouracil + H2O <=> 3-Ureidopropionate (R02269, EC 3.5.2.2). Catalysed by dihydropyrimidinase: hydA (RI060_07625).
3. 3-Ureidopropionate => beta-Alanine. 3-Ureidopropionate + H2O <=> beta-Alanine + CO2 + Ammonia (R00905, EC 3.5.1.6). Catalysed by beta-ureidopropionase: RI060_07630, RI060_07645; beta-ureidopropionase / N-carbamoyl-L-amino-acid hydrolase: RI060_25390.
4. New starting compound: Thymine <=> (R)-5,6-Dihydrothymine. Reaction R01415 or R11026. No gene is listed for this step.
5. (R)-5,6-Dihydrothymine <=> (R)-3-Ureidoisobutyrate. (R)-5,6-Dihydrothymine + H2O <=> (R)-3-Ureidoisobutyrate (R03055, EC 3.5.2.2). Catalysed by dihydropyrimidinase: hydA.
6. (R)-3-Ureidoisobutyrate => (R)-3-Amino-2-methylpropanoate. (R)-3-Ureidoisobutyrate + H2O <=> (R)-3-Amino-2-methylpropanoate + CO2 + Ammonia (R04666, EC 3.5.1.6). Catalysed by beta-ureidopropionase: RI060_07630, RI060_07645; beta-ureidopropionase / N-carbamoyl-L-amino-acid hydrolase: RI060_25390.

## Further reactions
3-Oxopropanoate => 3-Hydroxypropanoate. 3-Hydroxypropanoate + NADP+ <=> 3-Oxopropanoate + NADPH + H+ (R09289, EC 1.1.1.-). Catalysed by 3-hydroxypropanoate dehydrogenase: RI060_14390.
Uracil => UMP. UMP + Diphosphate <=> Uracil + 5-Phospho-alpha-D-ribose 1-diphosphate (R00966, EC 2.4.2.9). Catalysed by uracil phosphoribosyltransferase: upp (RI060_22095); pyrimidine operon attenuation protein / uracil phosphoribosyltransferase: pyrR (RI060_35100).
UMP => Uridine. UMP + H2O <=> Uridine + Orthophosphate (R00963, EC 3.1.3.5). Catalysed by 5'-nucleotidase: RI060_22815; 5'-nucleotidase: RI060_26620.
Uridine => UMP. ATP + Uridine <=> ADP + UMP (R00964, EC 2.7.1.48). Catalysed by uridine kinase: RI060_15145.
Uracil <=> Pseudouridine 5'-phosphate. Uracil + D-Ribose 5-phosphate <=> Pseudouridine 5'-phosphate + H2O (R01055, EC 4.2.1.70). Catalysed by pseudouridylate synthase: RI060_32265.
Uridine => UMP. UTP + Uridine <=> UDP + UMP (R00967). Catalysed by uridine kinase: RI060_15145.
Uridine => UMP. GTP + Uridine <=> GDP + UMP (R00968, EC 2.7.1.48). Catalysed by uridine kinase: RI060_15145.
Uridine => UMP. ITP + Uridine <=> IDP + UMP (R00970). Catalysed by uridine kinase: RI060_15145.
Uridine => UMP. dGTP + Uridine <=> dGDP + UMP (R01880). Catalysed by uridine kinase: RI060_15145.
Uridine => UMP. dTTP + Uridine <=> dTDP + UMP (R02097). Catalysed by uridine kinase: RI060_15145.
Uridine => UMP. dCTP + Uridine <=> dCDP + UMP (R02327). Catalysed by uridine kinase: RI060_15145.
Uridine => UMP. dUTP + Uridine <=> dUDP + UMP (R02332). Catalysed by uridine kinase: RI060_15145.
dUMP => dUDP. ATP + dUMP <=> ADP + dUDP (R02098, EC 2.7.4.9). Catalysed by dTMP kinase: tmk.
dUMP => Deoxyuridine. dUMP + H2O <=> Deoxyuridine + Orthophosphate (R02102, EC 3.1.3.5). Catalysed by 5'-nucleotidase: RI060_22815; 5'-nucleotidase: RI060_26620.
Deoxyuridine => dUMP. ATP + Deoxyuridine <=> ADP + dUMP (R02099, EC 2.7.1.21). Catalysed by thymidine kinase: RI060_10370.
Deoxyuridine <=> Uracil. Deoxyuridine + Orthophosphate <=> Uracil + 2-Deoxy-D-ribose 1-phosphate (R02484, EC 2.4.2.4). Catalysed by thymidine phosphorylase: RI060_15235.
dTMP => Thymidine. dTMP + H2O <=> Thymidine + Orthophosphate (R01569, EC 3.1.3.5). Catalysed by 5'-nucleotidase: RI060_22815; 5'-nucleotidase: RI060_26620.
Thymidine => dTMP. ATP + Thymidine <=> ADP + dTMP (R01567, EC 2.7.1.21). Catalysed by thymidine kinase: RI060_10370.
Thymidine <=> Thymine + 2-Deoxy-D-ribose 1-phosphate. Thymidine + Orthophosphate <=> Thymine + 2-Deoxy-D-ribose 1-phosphate (R01570, EC 2.4.2.4). Catalysed by thymidine phosphorylase: RI060_15235.
dTTP => dTMP. dTTP + H2O <=> dTMP + Diphosphate (R11323, EC 3.6.1.-). Catalysed by nucleoside triphosphate pyrophosphatase: RI060_15065.
UTP => UMP. UTP + H2O <=> UMP + Diphosphate (R00662, EC 3.6.1.-). Catalysed by nucleoside triphosphate pyrophosphatase: RI060_15065.
CTP => CMP. CTP + H2O <=> CMP + Diphosphate (R00515, EC 3.6.1.-). Catalysed by nucleoside triphosphate pyrophosphatase: RI060_15065.
Cytosine => Uracil. Cytosine + H2O <=> Uracil + Ammonia (R00974, EC 3.5.4.1). Catalysed by cytosine/creatinine deaminase: RI060_16510; cytosine/creatinine deaminase: RI060_17420.
Cytidine => CMP. ATP + Cytidine <=> ADP + CMP (R00513, EC 2.7.1.48). Catalysed by uridine kinase: RI060_15145.
CMP => Cytidine. CMP + H2O <=> Cytidine + Orthophosphate (R00511, EC 3.1.3.5). Catalysed by 5'-nucleotidase: RI060_22815; 5'-nucleotidase: RI060_26620.
Cytidine => CMP. UTP + Cytidine <=> UDP + CMP (R00516). Catalysed by uridine kinase: RI060_15145.
CMP <=> CDP. ATP + CMP <=> ADP + CDP (R00512, EC 2.7.4.25). Catalysed by CMP/dCMP kinase: cmk (RI060_33560).
dCMP => Deoxycytidine. dCMP + H2O <=> Deoxycytidine + Orthophosphate (R01664, EC 3.1.3.5). Catalysed by 5'-nucleotidase: RI060_22815; 5'-nucleotidase: RI060_26620.
dCMP <=> dCDP. ATP + dCMP <=> ADP + dCDP (R01665, EC 2.7.4.25). Catalysed by CMP/dCMP kinase: cmk.
2'-Deoxy-5-hydroxymethylcytidine-5'-diphosphate => 2'-Deoxy-5-hydroxymethylcytidine-5'-triphosphate. 2'-Deoxy-5-hydroxymethylcytidine-5'-diphosphate + ATP <=> 2'-Deoxy-5-hydroxymethylcytidine-5'-triphosphate + ADP (R00139, EC 2.7.4.6). Catalysed by nucleoside-diphosphate kinase: ndk.
Deoxycytidine => Deoxyuridine. Deoxycytidine + H2O <=> Deoxyuridine + Ammonia (R02485, EC 3.5.4.5). Catalysed by cytidine deaminase: RI060_15240, RI060_39255.
dCTP => dUTP. dCTP + H2O <=> dUTP + Ammonia (R02325, EC 3.5.4.13). Catalysed by dCTP deaminase: dcd (RI060_19395).
Cytidine => CMP. GTP + Cytidine <=> GDP + CMP (R00517, EC 2.7.1.48). Catalysed by uridine kinase: RI060_15145.
Cytidine => CMP. dATP + Cytidine <=> dADP + CMP (R01548). Catalysed by uridine kinase: RI060_15145.
Cytidine => Uridine. Cytidine + H2O <=> Uridine + Ammonia (R01878, EC 3.5.4.5). Catalysed by cytidine deaminase: RI060_15240, RI060_39255.
Cytidine => CMP. dGTP + Cytidine <=> dGDP + CMP (R02091). Catalysed by uridine kinase: RI060_15145.
Cytidine => CMP. dCTP + Cytidine <=> dCDP + CMP (R02371). Catalysed by uridine kinase: RI060_15145.
Cytidine => CMP. dUTP + Cytidine <=> dUDP + CMP (R02372). Catalysed by uridine kinase: RI060_15145.
5-Methylcytosine => Thymine. 5-Methylcytosine + H2O <=> Thymine + Ammonia (R01411, EC 3.5.4.1). Catalysed by cytosine/creatinine deaminase: RI060_16510; cytosine/creatinine deaminase: RI060_17420.

## Compounds on the reference map, across all species
UDP; DNA; RNA; CMP; CTP; L-Glutamine; UTP; Urea; beta-Alanine; UMP; Uracil; CDP; 5-Phospho-alpha-D-ribose 1-diphosphate; Carbamoyl phosphate; Thymine; Thymidine; 3-Oxopropanoate; dCMP; Orotate; Uridine; (S)-Dihydroorotate; dTDP; dTMP; dUMP; Cytosine; Malonate; 5,6-Dihydrouracil; N-Carbamoyl-L-aspartate; dCTP; dTTP; dUTP; Cytidine; Deoxyuridine; 2-Deoxy-D-ribose 1-phosphate; dCDP; Barbiturate; Deoxycytidine; 3',5'-Cyclic CMP; 3-Hydroxypropanoate; Orotidine 5'-phosphate; Pseudouridine 5'-phosphate; (R)-3-Amino-2-methylpropanoate; dUDP; 3'-UMP; Carbamate; Pseudouridine; Methylmalonate; 2',3'-Cyclic CMP; 2',3'-Cyclic UMP; 5-Methylcytosine; 3-Ureidopropionate; 5-Hydroxymethyldeoxycytidylate; 5-Methylbarbiturate; 3'-CMP; P1,P4-Bis(5'-uridyl) tetraphosphate; 2'-Deoxy-5-hydroxymethylcytidine-5'-diphosphate; 2'-Deoxy-5-hydroxymethylcytidine-5'-triphosphate; 3-Oxo-3-ureidopropanoate; (Z)-3-Ureidoacrylate peracid; (Z)-3-Peroxyaminoacrylate; Aminoacrylate; Ureidoacrylate; 3-Oxo-3-ureidoisobutyrate; (R)-5,6-Dihydrothymine; (R)-3-Ureidoisobutyrate; 3',5'-Cyclic UMP

This pathway is Pyrimidine metabolism - Streptomyces violaceus.
KEGG pathway sjn00240
Class: Metabolism > Nucleotide metabolism

## Modules complete in this genome
Pyrimidine ribonucleotide biosynthesis, UMP => UDP/UTP,CDP/CTP (M00052)
Deoxyribonucleotide biosynthesis, ADP/GDP/CDP/UDP => dATP/dGTP/dCTP/dUTP (M00053)
Pyrimidine deoxyribonucleotide biosynthesis, UDP => dTTP (M00938)

## Related pathways
Pentose phosphate pathway; Arginine biosynthesis; Alanine, aspartate and glutamate metabolism; Valine, leucine and isoleucine degradation; beta-Alanine metabolism
